Organism: Citrus clementina
Source: MapMan bin assignment (PLAZA 5.0)

Genes assigned to this bin (1):
- LOC18042772 (egg cell-secreted protein 1.1)

MapMan bin: Phytohormone action > signalling peptides > CRP (cysteine-rich-peptide) category > EC1-peptide activity > EC1-precursor polypeptide
Identifier: 11.10.2.5.1
Parent bin: Phytohormone action > signalling peptides > CRP (cysteine-rich-peptide) category > EC1-peptide activity
